Organism: Salvia bowleyana
Source: MapMan bin assignment (PLAZA 5.0)

Genes assigned to this bin (3):
- SalBow1G6493
- SalBow4G2752
- SalBow1G4268

MapMan bin: Cell cycle organisation > mitosis and meiosis > sister chromatid separation > cohesin regulator complex > mitotic-specific Kleisin-type component SCC1
Identifier: 13.3.4.1.3
Parent bin: Cell cycle organisation > mitosis and meiosis > sister chromatid separation > cohesin regulator complex
